RNA polymerase - Bombus terrestris (buff-tailed bumblebee)
KEGG pathway bter03020
Organism: Bombus terrestris (buff-tailed bumblebee) (Eukaryotes > Animals > Insects > Hymenoptera)
Derived from the reference map by orthology, which does not show that the pathway is active here.
Class: Genetic Information Processing > Transcription

Genes:
- RpII140 (100642622): DNA-directed RNA polymerase II subunit RPB2 [K03010; EC 2.7.7.6]
- RpII215 (100643011): DNA-directed RNA polymerase II subunit RPB1 [K03006; EC 2.7.7.6]
- RpII33 (100648907): DNA-directed RNA polymerase II subunit RPB3 [K03011]
- Rpb11 (100651555): DNA-directed RNA polymerase II subunit RPB11 [K03008]
- Rpb7 (100651792): DNA-directed RNA polymerase II subunit RPB7 [K03015]
- RpII15 (100652323): DNA-directed RNA polymerase II subunit RPB9 [K03017]
- Polr2M (100642434): LOW QUALITY PROTEIN: DNA-directed RNA polymerase II subunit GRINL1A [K21987]
- RpIII128 (100646068): DNA-directed RNA polymerase III subunit RPC2 [K03021; EC 2.7.7.6]
- Polr3A (100647891): DNA-directed RNA polymerase III subunit RPC1 [K03018; EC 2.7.7.6]
- l(2)37Cg (100642670): probable DNA-directed RNA polymerases I and III subunit RPAC2 [K03020]
- Polr1C (100649590): DNA-directed RNA polymerases I and III subunit RPAC1 [K03027]
- Polr3C (100645833): DNA-directed RNA polymerase III subunit RPC3 [K03023]
- RpIIIC53 (100650164): DNA-directed RNA polymerase III subunit RPC4 [K03026]
- Polr3E (100643985): DNA-directed RNA polymerase III subunit RPC5 [K14721]
- Polr3F (100652038): probable DNA-directed RNA polymerase III subunit RPC6 [K03025]
- 100646568: DNA-directed RNA polymerase III subunit RPC7-like [K03024]
- Polr3H (100645912): DNA-directed RNA polymerase III subunit RPC8 isoform X1 [K03022]
- crcp (100644597): DNA-directed RNA polymerase III subunit RPC9 [K25304]
- Polr3K (100651285): DNA-directed RNA polymerase III subunit RPC10 [K03019]
- RpI135 (100647928): DNA-directed RNA polymerase I subunit RPA2 [K03002; EC 2.7.7.6]
- RpI1 (100642568): LOW QUALITY PROTEIN: DNA-directed RNA polymerase I subunit RPA1 [K02999; EC 2.7.7.6]
- RpI12 (100647102): DNA-directed RNA polymerase I subunit RPA12 [K03000]
- Polr1F (100643241): uncharacterized protein MAL13P1.304 [K03004]
- 100645462: uncharacterized protein LOC100645462 [K03005]
- Rpb5 (100650619): DNA-directed RNA polymerases I, II, and III subunit RPABC1 [K03013]
- RpII18 (100642862): DNA-directed RNA polymerases I, II, and III subunit RPABC2 [K03014]
- Rpb8 (105665726): DNA-directed RNA polymerases I, II, and III subunit RPABC3 isoform X1 [K03016]
- Rpb12 (100644189): DNA-directed RNA polymerases I, II, and III subunit RPABC4 [K03009]
- Rpb10 (100644091): DNA-directed RNA polymerases I, II, and III subunit RPABC5 [K03007]
